Organism: Mus musculus (translated from human by orthology)
Evidence: text mining, prediction, high-throughput screens or automatic expansion of pathway diagrams; not curated as such by hand

Text-mined or predicted regulation:
1. Transcription factors without a cited paper, each regulates transcription of [this gene product]: Adnp, Bach2, Bhlhe22, Etv1, Foxp2, Gabpa, Hbp1, Hoxa9, Ikzf1, Meis1, Meis2, Ncoa2, Neurod1, Nfe2l2, Nfya, Nr5a2, Runx1, Sp1, Srebf1, Zfp384 [ReMap, DoRothEA confidence D]; Cebpa, Spi1 [PAZAR, ReMap, DoRothEA confidence B]; Ctcf, E2f1, E2f4, Egr1, Esr1, Fos, Foxa1, Gata2, Gata3, Hnf4a, Mitf, Stat1, Tfap2c [PAZAR, DoRothEA confidence D]; Erg, Fli1, Zeb2 [ARACNe-GTEx, ReMap, DoRothEA confidence C]; Ets1, Tal1 [ARACNe-GTEx, PAZAR, DoRothEA confidence D]; Nr3c1 [ENCODE-proximal]; Pbx2 [JASPAR, ReMap, DoRothEA confidence C]; Pknox1 [HOCOMOCO, ReMap, DoRothEA confidence C]

Target: Hip1
Identifier: Q8VD75
Protein name: Huntingtin-interacting protein 1